D-gluconate degradation in Massariosphaeria phaeospora

Class: Carbohydrate acid metabolism. Proteins placed by automatic annotation (unreviewed entries).

Member: gluconokinase (EC 2.7.1.12). Genes: BDV95DRAFT_596224 (A0A7C8MCM7)
  D-gluconate + ATP = 6-phospho-D-gluconate + ADP + H(+) [RHEA:19433]
